Glycolysis / Gluconeogenesis in Citreimonas salinaria DSM 26880
Subsystem of EMBL GEMs Citreimonas salinaria DSM 26880, a genome-scale metabolic model of Citreimonas salinaria DSM 26880. It holds 24 reactions and 31 genes.
The model file names no subsystems; reactions are grouped by the subsystem or pathway that their identifiers have in BiGG, VMH, KEGG or MetaCyc, so a group may be only a fragment of its pathway.

1. Alcohol dehydrogenase (ethanol, NADP) (ALCD2y), EC 1.1.1.1, 1.1.1.184, 1.1.1.2
   Ethanol + Nicotinamide adenine dinucleotide phosphate <=> Acetaldehyde + H+ + Nicotinamide adenine dinucleotide phosphate - reduced  (cytosol)
   Genes: WP_089884556.1

2. Enolase (ENO), EC 4.2.1.11
   D-Glycerate 2-phosphate <=> H2O + Phosphoenolpyruvate  (cytosol)
   Genes: WP_089882113.1

3. Pyruvate kinase (PYK), EC 2.7.1.40
   ADP + H+ + Phosphoenolpyruvate => ATP + Pyruvate  (cytosol)
   Genes: WP_089879086.1 or WP_089881373.1

4. Pyruvate dehydrogenase (PDH), EC 2.3.1.12
   Coenzyme A + Nicotinamide adenine dinucleotide + Pyruvate => Acetyl-CoA + CO2 + Nicotinamide adenine dinucleotide - reduced  (cytosol)
   Genes: (WP_089883018.1 and WP_089883993.1 and WP_089883994.1) or (WP_089883993.1 and WP_089883994.1 and WP_089883995.1)

5. Pyruvate-ferredoxin oxidoreductase (POR_syn), EC 1.2.7.1, 1.2.7.11
   Coenzyme A + Pyruvate + 2 Oxidized ferredoxin => Acetyl-CoA + CO2 + H+ + 2 Reduced ferredoxin  (cytosol)

6. Phosphoenolpyruvate synthase (PPS), EC 2.7.9.2
   ATP + H2O + Pyruvate => AMP + 2 H+ + Phosphoenolpyruvate + Phosphate  (cytosol)
   Genes: WP_089883624.1

7. Glucose 6 phosphate isomerase (G6PI3), EC 5.3.1.9
   Beta D glucose 6 phosphate <=> D-Fructose 6-phosphate  (cytosol)
   Genes: WP_089879200.1

8. Phosphofructokinase (PFK), EC 2.7.1.11
   ATP + D-Fructose 6-phosphate => ADP + D-Fructose 1,6-bisphosphate + H+  (cytosol)
   Genes: WP_089878011.1

9. Fructose-bisphosphate aldolase (FBA), EC 4.1.2.13
   D-Fructose 1,6-bisphosphate <=> Dihydroxyacetone phosphate + Glyceraldehyde 3-phosphate  (cytosol)
   Genes: WP_089879320.1 or WP_089883619.1

10. Triose-phosphate isomerase (TPI), EC 5.3.1.1
   Dihydroxyacetone phosphate <=> Glyceraldehyde 3-phosphate  (cytosol)
   Genes: WP_089880078.1 or WP_089882130.1

11. Glyceraldehyde-3-phosphate dehydrogenase (GAPD), EC 1.2.1.59
   Glyceraldehyde 3-phosphate + Nicotinamide adenine dinucleotide + Phosphate <=> 3-Phospho-D-glyceroyl phosphate + H+ + Nicotinamide adenine dinucleotide - reduced  (cytosol)
   Genes: WP_089882073.1 or WP_089883617.1

12. Phosphoglycerate kinase (PGK), EC 2.7.2.3
   3-Phospho-D-glycerate + ATP <=> 3-Phospho-D-glyceroyl phosphate + ADP  (cytosol)
   Genes: WP_089880078.1

13. Fructose-bisphosphatase (FBP), EC 3.1.3.11
   D-Fructose 1,6-bisphosphate + H2O => D-Fructose 6-phosphate + Phosphate  (cytosol)
   Genes: WP_089886090.1

14. Glucose-6-phosphate isomerase (PGI), EC 5.3.1.9
   D-Glucose 6-phosphate <=> D-Fructose 6-phosphate  (cytosol)
   Genes: WP_089879200.1

15. Glycine-cleavage complex (GCCc), EC 1.8.1.4
   Nicotinamide adenine dinucleotide + Dihydrolipolprotein => H+ + Nicotinamide adenine dinucleotide - reduced + Lipoylprotein  (cytosol)
   Genes: WP_089883763.1

16. Hexokinase (D-glucose:ATP) (HEX1), EC 2.7.1.2
   ATP + D-Glucose => ADP + D-Glucose 6-phosphate + H+  (cytosol)
   Genes: WP_089882107.1 or WP_089884614.1

17. PEPCK re (PEPCK_re), EC 4.1.1.32
   GTP + Oxaloacetate => CO2 + GDP + Phosphoenolpyruvate  (cytosol)
   Genes: WP_089880986.1

18. Phosphoglycerate mutase (PGM), EC 5.4.2.12
   D-Glycerate 2-phosphate <=> 3-Phospho-D-glycerate  (cytosol)
   Genes: WP_089878592.1 or WP_089883299.1

19. 1,4-alpha-glucan branching enzyme (glycogen -> bglycogen) (GLBRAN2), EC 2.4.1.18
   Glycogen => Branching glycogen  (cytosol)
   Genes: WP_089885996.1

20. Glycogen phosphorylase (GLCP2), EC 2.4.1.1
   Branching glycogen + Phosphate => D-Glucose 1-phosphate  (cytosol)
   Genes: WP_089877763.1

21. Glucose-1-phosphate adenylyltransferase (GLGC), EC 2.7.7.27
   ATP + D-Glucose 1-phosphate + H+ => ADPglucose + Diphosphate  (cytosol)
   Genes: WP_089878678.1 or WP_089884539.1

22. Glycogen synthase (ADPGlc) (GLCS1), EC 2.4.1.21
   ADPglucose => ADP + Glycogen + H+  (cytosol)
   Genes: WP_089877766.1 or WP_089885535.1

23. Glycogen phosphorylase (GLCP)
   Glycogen + Phosphate => D-Glucose 1-phosphate  (cytosol)
   Genes: WP_089877763.1

24. Glycogen debranching enzyme (bglycogen -> glycogen) (GLDBRAN2), EC 2.4.1.18
   Branching glycogen => Glycogen  (cytosol)
   Genes: WP_089880492.1

Genes: WP_089884556.1, WP_089882113.1, WP_089879320.1, WP_089883619.1, WP_089886090.1, WP_089879200.1, WP_089882073.1, WP_089883617.1, WP_089883763.1, WP_089885996.1, WP_089877763.1, WP_089877766.1, WP_089885535.1, WP_089880492.1, WP_089878678.1, WP_089884539.1, WP_089882107.1, WP_089884614.1, WP_089883018.1, WP_089883993.1, WP_089883994.1, WP_089883995.1, WP_089880986.1, WP_089878011.1, WP_089880078.1, WP_089878592.1, WP_089883299.1, WP_089883624.1, WP_089879086.1, WP_089881373.1, WP_089882130.1